Phenylacetate degradation in [Bacillus] enclensis

Class: Aromatic compound metabolism. Proteins placed by automatic annotation (unreviewed entries).

Member: phenylacetate--CoA ligase (EC 6.2.1.30). Genes: GA0061094_3032 (A0A0V8HG36)
  2-phenylacetate + ATP + CoA = phenylacetyl-CoA + AMP + diphosphate [RHEA:20956]
